Other types of O-glycan biosynthesis - Aegilops tauschii (wheat D)
KEGG pathway ats00514
Organism: Aegilops tauschii (wheat D) (Eukaryotes > Plants > Monocots > Grass family)
The steps and any description are KEGG's general ones. This genome's genes are matched to them by orthology.
Class: Metabolism > Glycan biosynthesis and metabolism

O-linked glycosylation is the attachment of monosaccharides to the hydroxyl groups of amino acids, mostly serine and threonine, and is found in eukaryotes, archaea and bacteria. O-glycans exhibit diverse types of modifications where the innermost monosaccharide is N-acetylgalactosamine (map00512), mannose in mammals (map00515), and others (this map) including N-acetylglucosamine, fucose, glucose, galactose, mannose in yeast and arabinose in plants.

[Reactions]
GDP-L-fucose + [Protein]-L-serine <=> GDP + G13052 (R09295, EC 2.4.1.221). Catalysed by peptide-O-fucosyltransferase: 109752045.
UDP-N-acetyl-D-glucosamine + [Protein]-L-serine <=> UDP + G12573 (R09304, EC 2.4.1.255). Catalysed by protein O-GlcNAc transferase: 109763129, 109782465.

[Other genes on the map]
109761611: peptidyl serine alpha-galactosyltransferase [K20781; EC 2.4.1.-]
109768197: hydroxyproline O-arabinosyltransferase 3-like [K20782; EC 2.4.2.58]
109773924: hydroxyproline O-arabinosyltransferase 1-like [K20782; EC 2.4.2.58]
109733679: hydroxyproline O-arabinosyltransferase 3-like [K20782; EC 2.4.2.58]
109757361: arabinosyltransferase RRA2-like [K20783; EC 2.4.2.-]
109743573: arabinosyltransferase XEG113 [K20784; EC 2.4.2.-]
